Organism: Bacteroides sp. 2_2_4
Category: Metabolite Pathway / Metabolic
Propagated by homology from SMP0002108

## Summary
2-O-α-Mannosyl-D-glycerate (MG; also named as Alpha-Mannosylglycerate) is an organic compound that will affect the osmosis in hyperthermophilic archaea and bacteria. In E.coli, 2-O-α-mannosyl-D-glycerate PTS permease (mngA) import MG into cell, and then phosphorylate MG to 2-O-(6-phospho-α-mannosyl)-D-glycerate by phosphocarrier protein HPr. 2-O-(6-phospho-α-mannosyl)-D-glycerate is converted to glyceric acid as well as mannose 6-phosphate by alpha-mannosidase mngB. Finally, glyceric acid is catalyzed to 2-Phospho-D-glyceric acid with ATP as energy source by Glycerate kinase 2. E.coli can't use MG as osmotic stress protection, but it can use MG as a carbon source.

## Genes in the diagram
BSCG_03847, BSCG_04537, BSCG_00094, BSCG_03315

## Compounds and other labels in the diagram
2(α-D-Mannosyl)-D-glycerate; 2-O-(6-Phospho-α-mannosyl)-D-glycerate; 2-Phospho-D-glyceric acid; Adenosine diphosphate; Adenosine triphosphate; Gluconeogenesis; Glyceric acid; Hydrogen Ion; L-Malic acid; Mannose 6-phosphate; Water

Pathway: 2-O-alpha-Mannosyl-D-glycerate Degradation (SMP0645959, PW686304)